Organism: Rubritalea profundi. Proteins placed by automatic annotation (unreviewed entries).

Sub-pathway: (S)-dihydroorotate from bicarbonate
Step 1 of 3: carbamoyl-phosphate synthase (glutamine-hydrolyzing) (EC 6.3.5.5); carbamoyl-phosphate synthase (ammonia) (EC 6.3.4.16). Genes: carB (BSZ32_11455, A0A2S7U3S2)
  hydrogencarbonate + L-glutamine + 2 ATP + H2O = carbamoyl phosphate + L-glutamate + 2 ADP + phosphate + 2 H(+) [RHEA:18633]
  hydrogencarbonate + NH4(+) + 2 ATP = carbamoyl phosphate + 2 ADP + phosphate + 2 H(+) [RHEA:18029]
Step 2 of 3: aspartate carbamoyltransferase (EC 2.1.3.2). Genes: BSZ32_10835 (A0A2S7U5P3)
  carbamoyl phosphate + L-aspartate = N-carbamoyl-L-aspartate + phosphate + H(+) [RHEA:20013]
Step 3 of 3: dihydroorotase (EC 3.5.2.3). Genes: pyrC (BSZ32_17320, A0A2S7U780)
  (S)-dihydroorotate + H2O = N-carbamoyl-L-aspartate + H(+) [RHEA:24296]

Sub-pathway: orotate from (S)-dihydroorotate (quinone route)
Step 1 of 1: dihydroorotate dehydrogenase (quinone) (EC 1.3.5.2). Genes: pyrD (BSZ32_01905, A0A2S7U5E5)
  (S)-dihydroorotate + a quinone = orotate + a quinol [RHEA:30187]

Sub-pathway: UMP from orotate
Step 1 of 2: orotate phosphoribosyltransferase (EC 2.4.2.10). Genes: pyrE (BSZ32_10960, A0A2S7U1U3)
  orotidine 5'-phosphate + diphosphate = orotate + 5-phospho-alpha-D-ribose 1-diphosphate [RHEA:10380]
Step 2 of 2: orotidine-5'-phosphate decarboxylase (EC 4.1.1.23). Genes: BSZ32_15700 (A0A2S7U5R1)
  orotidine 5'-phosphate + H(+) = UMP + CO2 [RHEA:11596]

Pathway: UMP biosynthesis via de novo pathway (pyrimidine metabolism) in Rubritalea profundi.
